Kosakonia oryzae IAC-BECa90
===========================

Carbohydrate-active enzymes of this genome, by CAZy family (locus or protein name [GenBank protein]).
Taxonomy ID: 497725
Lineage: cellular organisms; Bacteria; Pseudomonadati; Pseudomonadota; Gammaproteobacteria; Enterobacterales; Enterobacteriaceae; Kosakonia
Glycoside Hydrolases (GH) in 73 proteins; GlycosylTransferases (GT) in 54 proteins; Polysaccharide Lyases (PL) in 5 proteins; Carbohydrate Esterases (CE) in 6 proteins; Auxiliary Activitys (AA) in 1 proteins; Carbohydrate-Binding Modules (CBM) in 18 proteins

GH1
  I5186_04200 (BglA) [UDJ83311.1]
  I5186_07985 [UDJ83997.1]
  I5186_17250 [UDJ80923.1]
  I5186_00155 [UDJ82560.1]
  I5186_05465 [UDJ83546.1]
  I5186_04615 [UDJ83389.1]
  I5186_17125 [UDJ80899.1]
  I5186_17245 (AscB) [UDJ80922.1]
  I5186_08650 (AscB) [UDJ84125.1]
GH2
  I5186_19225 [UDJ81276.1]
GH3
  I5186_15385 (NagZ) [UDJ80588.1]
  I5186_08695 (BglX) [UDJ84134.1]
  I5186_14625 [UDJ80450.1]
GH4
  I5186_05190 [UDJ83495.1]
  I5186_06870 [UDJ83799.1]
  I5186_00070 [UDJ82548.1]
GH8
  I5186_01000 (BcsZ) [UDJ82715.1]
  I5186_00960 [UDJ82707.1]
  I5186_04450 [UDJ83358.1]
GH13
  I5186_13400 (TreY) [UDJ80227.1]
  I5186_14265 [UDJ80384.1]
  I5186_00700 [UDJ82660.1]
  I5186_22790 (TreC) [UDJ81929.1]
GH18+CBM5
  I5186_19575 [UDJ81343.1]
GH18+CBM73
  I5186_24550 [UDJ82241.1]
GH19
  I5186_07790 [UDJ83962.1]
GH20
  I5186_17765 [UDJ81012.1]
GH23
  I5186_06730 (MltF) [UDJ83771.1]
  I5186_10790 (EmtA) [UDJ84520.1]
  I5186_21600 (SltY) [UDJ81716.1]
  I5186_03735 [UDJ83224.1]
  I5186_03940 (MltC) [UDJ85002.1]
GH23+CBM50+CBM50
  I5186_20605 (MltD) [UDJ81531.1]
GH24
  I5186_06460 [UDJ83724.1]
  I5186_22635 [UDJ81899.1]
  I5186_10035 [UDJ85060.1]
GH28
  I5186_11525 (fragment) [UDJ84659.1]
GH31
  I5186_17100 [UDJ80894.1]
  I5186_00390 (YicI) [UDJ82602.1]
GH32
  I5186_05820 [UDJ83609.1]
GH33
  I5186_13835 [UDJ80304.1]
GH37
  I5186_01075 [UDJ82730.1]
  I5186_10805 [UDJ84523.1]
GH42
  I5186_08800 [UDJ84153.1]
GH43
  I5186_21075 [UDJ81617.1]
GH53
  I5186_08795 [UDJ84152.1]
GH73
  I5186_05960 (FlgJ) [UDJ83634.1]
  I5186_15525 (FlgJ) [UDJ80614.1]
GH77
  I5186_01715 (MalQ) [UDJ82846.1]
GH88
  I5186_03445 [UDJ83167.1]
GH102
  I5186_04750 (MltA) [UDJ83414.1]
GH103
  I5186_05545 (MltB) [UDJ83562.1]
GH105
  I5186_10310 [UDJ84431.1]
GH127
  I5186_13735 [UDJ85104.1]
GH154
  I5186_03435 [UDJ84999.1]
GH186
  I5186_15685 (MdoG) [UDJ85130.1]
  I5186_12440 [UDJ84824.1]
GHnc
  I5186_00705 [UDJ82661.1]
  I5186_03740 [UDJ85001.1]
  I5186_19555 [UDJ81339.1]
  I5186_23920 [UDJ82132.1]
  I5186_23950 [UDJ82136.1]
  I5186_00095 [UDJ84972.1]
  I5186_15435 (YceG) [UDJ80598.1]
GT2
  I5186_00940 (BcsA) [UDJ82703.1]
  I5186_08965 (WcaA) [UDJ84185.1]
  I5186_15680 (MdoH) [UDJ80643.1]
  I5186_00990 (BcsA) [UDJ82713.1]
  I5186_04480 (BcsA) [UDJ83362.1]
  I5186_00505 [UDJ82624.1]
  I5186_16950 [UDJ80865.1]
  I5186_00545 [UDJ82631.1]
  I5186_09115 [UDJ84214.1]
  I5186_00515 [UDJ82626.1]
  I5186_09105 [UDJ84212.1]
  I5186_13055 [UDJ84944.1]
  I5186_00580 [UDJ84979.1]
  I5186_01335 (ArnC) [UDJ82775.1]
  I5186_01410 [UDJ82790.1]
  I5186_08985 (WcaE) [UDJ84189.1]
GT2+GT2
  I5186_09840 [UDJ84346.1]
GT2+GT4
  I5186_09835 [UDJ84345.1]
GT4
  I5186_09010 (WcaI) [UDJ84194.1]
  I5186_09130 [UDJ84216.1]
  I5186_00525 [UDJ82628.1]
  I5186_00590 [UDJ82639.1]
  I5186_09040 (WcaL) [UDJ84199.1]
  I5186_09125 [UDJ84215.1]
  I5186_00520 [UDJ82627.1]
GT5
  I5186_01675 (GlgA) [UDJ82838.1]
GT8
  I5186_19825 [UDJ81390.1]
GT9
  I5186_00555 (RfaC) [UDJ82633.1]
  I5186_14755 [UDJ80474.1]
  I5186_00560 (RfaF) [UDJ82634.1]
  I5186_00530 (RfaQ) [UDJ82629.1]
GT19
  I5186_20765 (LpxB) [UDJ81557.1]
GT20
  I5186_10215 (OtsA) [UDJ84412.1]
  I5186_14080 [UDJ80351.1]
GT26
  I5186_25365 (RffM) [UDJ82380.1]
GT28
  I5186_21180 (MurG) [UDJ81638.1]
GT30
  I5186_00510 (WaaA) [UDJ82625.1]
GT35
  I5186_01680 (GlgP) [UDJ82839.1]
  I5186_01710 (MalP) [UDJ82845.1]
GT51
  I5186_20925 (MrcB) [UDJ81589.1]
  I5186_06885 (PbpC) [UDJ83802.1]
  I5186_02575 (MtgA) [UDJ83004.1]
GT56
  I5186_25375 [UDJ82382.1]
GT81
  I5186_09575 [UDJ84297.1]
GT83
  I5186_01350 (ArnT) [UDJ82778.1]
GT84+GH189+GH94
  I5186_14120 [UDJ80358.1]
GT119
  I5186_21185 (FtsW) [UDJ81639.1]
  I5186_17950 (MrdB) [UDJ81042.1]
GT120
  I5186_25370 (WzyE) [UDJ82381.1]
GT121
  I5186_00540 [UDJ82630.1]
  I5186_09120 [UDJ85052.1]
GTnc
  I5186_08975 (WcaC) [UDJ84187.1]
  I5186_13050 [UDJ84943.1]
PL2
  I5186_18695 [UDJ81180.1]
PL5
  I5186_13080 [UDJ84947.1]
PL9
  I5186_26130 [UDJ82517.1]
PL22
  I5186_04535 [UDJ83373.1]
  I5186_04560 [UDJ83378.1]
CE4
  I5186_16050 (PuuE) [UDJ80705.1]
CE4+GH153
  I5186_16955 (PgaB) [UDJ80866.1]
CE8
  I5186_17410 [UDJ80954.1]
  I5186_03650 [UDJ83207.1]
CE9
  I5186_17790 (NagA) [UDJ81017.1]
CE11
  I5186_21150 (LpxC) [UDJ81632.1]
AA10+CBM5
  I5186_19570 [UDJ81342.1]
CBM5+CBM73+GH19
  I5186_12485 [UDJ84833.1]
CBM12
  I5186_03710 [UDJ83219.1]
CBM34+GH13
  I5186_19645 (MalZ) [UDJ81356.1]
CBM48+GH13
  I5186_13395 (GlgX) [UDJ80226.1]
  I5186_01665 (GlgX) [UDJ82836.1]
  I5186_13405 (TreZ) [UDJ80228.1]
CBM50
  I5186_04855 (NlpD) [UDJ83434.1]
  I5186_04285 [UDJ83327.1]
  I5186_10415 (MepM) [UDJ84451.1]
  I5186_24125 [UDJ82167.1]
CBM73
  I5186_06185 [UDJ83676.1]
  I5186_06180 [UDJ83675.1]
CBMnc+GH13
  I5186_01660 (GlgB) [UDJ82835.1]